A KEGG organism pathway
Organism: Citrobacter sp. TSA-1 (Prokaryotes > Bacteria > Enterobacteria > Citrobacter)
Derived from the reference map by orthology, which does not show that the pathway is active here.

Reactions:
* Links L-Aspartate 4-semialdehyde and L-2,4-Diaminobutanoate. L-Glutamate + L-Aspartate 4-semialdehyde <=> 2-Oxoglutarate + L-2,4-Diaminobutanoate (R06977, EC 2.6.1.76). Catalysed by diaminobutyrate-2-oxoglutarate transaminase: HF677_010650.
* Links L-2,4-Diaminobutanoate and 1,3-Diaminopropane. L-2,4-Diaminobutanoate <=> 1,3-Diaminopropane + CO2 (R07650, EC 4.1.1.86). Catalysed by L-2,4-diaminobutyrate decarboxylase: HF677_010655.

Name of this pathway: Biosynthesis of various siderophores - Citrobacter sp. TSA-1
KEGG pathway cib00975
Class: Metabolism > Biosynthesis of other secondary metabolites
